Coenzyme metabolism > chlorophyll metabolism > chlorophyll biosynthesis > Mg-protoporphyrin IX monomethylester cyclase complex > catalytic component CRD1
Zostera marina, MapMan bin assignment (PLAZA 5.0)

Identifier: 7.13.1.3.1
Parent bin: Coenzyme metabolism > chlorophyll metabolism > chlorophyll biosynthesis > Mg-protoporphyrin IX monomethylester cyclase complex

Genes assigned to this bin (1):
- Zosma01g42930
